A KEGG organism pathway
Organism: Nocardia huaxiensis (Prokaryotes > Bacteria > Actinomycetota > Nocardia)
Projected from a reference pathway through KEGG orthologs, so not all of it need apply to this organism.

[Reaction sequence 1 (genes listed for only part of it)]
1) D-Glucose 1-phosphate => UDP-glucose. UTP + D-Glucose 1-phosphate <=> Diphosphate + UDP-glucose (R00289, EC 2.7.7.9). Catalysed by UTP--glucose-1-phosphate uridylyltransferase: H0264_09815, H0264_16620.
2) UDP-glucose => Amylose. UDP-glucose + Amylose <=> UDP + Amylose (R00292, EC 2.4.1.11). Catalysed by glycogen synthase: H0264_33655.
3) From the substrate of step 1: D-Glucose 1-phosphate => ADP-glucose. ATP + D-Glucose 1-phosphate <=> Diphosphate + ADP-glucose (R00948, EC 2.7.7.27). Catalysed by glucose-1-phosphate adenylyltransferase: glgC (H0264_11615).
4) ADP-glucose => Amylose. Reaction R02421. No gene is listed for this step.
5) Amylose <=> Starch (R02110, EC 2.4.1.18). Catalysed by 1,4-alpha-glucan branching enzyme: glgB (H0264_37080); 1,4-alpha-glucan branching enzyme: H0264_33650.

[Reaction sequence 2 (genes listed for only part of it)]
1) D-Glucose 1-phosphate => ADP-glucose. Reaction R00948 (glgC), as in step 3 of reaction sequence 1.
2) ADP-glucose => Amylose. Reaction R02421. No gene is listed for this step.
3) Amylose => Starch. Reaction R02110 (glgB, H0264_33650), as in step 5 of reaction sequence 1.
4) Starch => Maltodextrin. Starch + n H2O <=> (n+1) Maltodextrin (R11261, EC 3.2.1.68). Catalysed by isoamylase: glgX (H0264_16835).
5) Maltodextrin <=> 1-alpha-D-[(1->4)-alpha-D-Glucosyl](n-1)-alpha-D-glucopyranoside (R01824, EC 5.4.99.15). Catalysed by (1->4)-alpha-D-glucan 1-alpha-D-glucosylmutase: treY (H0264_16830).
6) 1-alpha-D-[(1->4)-alpha-D-Glucosyl](n-1)-alpha-D-glucopyranoside => alpha,alpha-Trehalose. Reaction R11256. No gene is listed for this step.

[Reaction sequence 3]
1) Starch => D-Glucose 1-phosphate. Starch + Orthophosphate <=> Amylose + D-Glucose 1-phosphate (R02111, EC 2.4.1.1). Catalysed by glycogen phosphorylase: glgP (H0264_37065).
2) D-Glucose 1-phosphate <=> D-Glucose 6-phosphate (R08639, EC 5.4.2.2). Catalysed by phosphoglucomutase: H0264_13345.

[Further reactions]
* D-Glucose 1-phosphate => CDP-glucose. CTP + D-Glucose 1-phosphate <=> Diphosphate + CDP-glucose (R00956, EC 2.7.7.33). Catalysed by glucose-1-phosphate cytidylyltransferase: H0264_19785.
* D-Glucose => D-Glucose 6-phosphate. ATP + D-Glucose <=> ADP + D-Glucose 6-phosphate (R00299, EC 2.7.1.2). Catalysed by glucokinase: H0264_07930, H0264_08250, H0264_16380.
* alpha,alpha-Trehalose => D-Glucose. alpha,alpha-Trehalose + H2O <=> 2 D-Glucose (R00010, EC 3.2.1.28). Catalysed by alpha,alpha-trehalase: H0264_34030.
* D-Glucose 6-phosphate <=> D-Fructose 6-phosphate (R00771, EC 5.3.1.9). Catalysed by glucose-6-phosphate isomerase: pgi (H0264_09600).
* UDP-glucose + D-Glucose 6-phosphate => alpha,alpha'-Trehalose 6-phosphate. UDP-glucose + alpha-D-Glucose 6-phosphate <=> UDP + alpha,alpha'-Trehalose 6-phosphate (R02737, EC 2.4.1.15). Catalysed by trehalose 6-phosphate synthase: H0264_04200.
* alpha,alpha-Trehalose => alpha,alpha'-Trehalose 6-phosphate. alpha,alpha-Trehalose + Protein N(pi)-phospho-L-histidine <=> alpha,alpha'-Trehalose 6-phosphate + Protein histidine (R02780, EC 2.7.1.201). Catalysed by sugar PTS system EIIA component: H0264_27045.
* D-Glucose 1-phosphate + ADP-glucose => alpha-Maltose 1-phosphate. ADP-glucose + D-Glucose 1-phosphate <=> ADP + alpha-Maltose 1-phosphate (R11530, EC 2.4.1.342). Catalysed by alpha-maltose-1-phosphate synthase: glgA (H0264_11620).
* alpha-Maltose 1-phosphate => Amylose. alpha-Maltose 1-phosphate + Amylose(n) <=> Orthophosphate + Amylose(n+2) (R09994, EC 2.4.99.16). Catalysed by starch synthase (maltosyl-transferring): H0264_37075.
* Cellobiose => D-Glucose. Cellobiose + H2O <=> 2 D-Glucose (R00306, EC 3.2.1.21). Catalysed by beta-glucosidase: H0264_10975, H0264_18845; beta-glucosidase: H0264_24415, H0264_24425, H0264_34470.
* Cellulose => Cellodextrin. Cellulose + H2O <=> Cellulose + Cellodextrin (R11307, EC 3.2.1.4). Catalysed by endoglucanase: H0264_31750.
* Cellodextrin => Cellobiose + D-Glucose. Cellodextrin + (n-2) H2O <=> (n-2) D-Glucose + Cellobiose (R02887, EC 3.2.1.21). Catalysed by beta-glucosidase: H0264_10975, H0264_18845; beta-glucosidase: H0264_24415, H0264_24425, H0264_34470.
* Cellodextrin <=> Cellobiose (R11308, EC 3.2.1.4). Catalysed by endoglucanase: H0264_31750.
* Maltose => D-Glucose. Maltose + H2O <=> 2 D-Glucose (R00028, EC 3.2.1.20). Catalysed by alpha-glucosidase: H0264_35025.
* Maltose => Maltose 6'-phosphate. Protein N(pi)-phospho-L-histidine + Maltose <=> Protein histidine + Maltose 6'-phosphate (R04111, EC 2.7.1.208). Catalysed by sugar PTS system EIIA component: H0264_27045.
* Sucrose => D-Glucose + D-Fructose. Sucrose + H2O <=> D-Fructose + D-Glucose (R00801, EC 3.2.1.20). Catalysed by alpha-glucosidase: H0264_35025.
* beta-D-Glucoside => D-Glucose. beta-D-Glucoside + H2O <=> D-Glucose + ROH (R03527, EC 3.2.1.21). Catalysed by beta-glucosidase: H0264_10975, H0264_18845; beta-glucosidase: H0264_24415, H0264_24425, H0264_34470.

Name of this pathway: Starch and sucrose metabolism - Nocardia huaxiensis
KEGG pathway nhu00500
Class: Metabolism > Carbohydrate metabolism

[Modules complete in this genome]
* Glycogen biosynthesis, glucose-1P => glycogen/starch (M00854)
